One subsystem of Gut microbiome atlas model msp_1373, a genome-scale metabolic model of unclassified Clostridiales 2 (metagenomic species pangenome msp_1373): 4 reactions.
The model file names no subsystems; reactions are grouped by the subsystem or pathway that their identifiers have in BiGG, VMH, KEGG or MetaCyc, so a group may be only a fragment of its pathway.

1. pyrimidine phosphatase, EC 3.1.3.-
   H2O + 5-Amino-6--5-phosphoribitylaminouracil => Phosphate + H+ + 4--1-D-Ribitylamino-5-aminouracil  (cytosol)

2. ATP:FMN adenylyltransferase, EC 2.7.7.2
   ATP + FMN => PPi + FAD  (cytosol)

3. Riboflavin-5-phosphate phosphohydrolase (acid optimum), EC 3.1.3.2
   H2O + FMN => Phosphate + H+ + Riboflavin  (cytosol)

4. ATP:riboflavin 5'-phosphotransferase, EC 2.7.1.26
   ATP + Riboflavin => ADP + FMN  (cytosol)

Subsystem: Riboflavin metabolism